# D-Amino acid metabolism - Alicyclobacillus acidocaldarius subsp. acidocaldarius DSM 446
KEGG pathway aac00470
Organism: Alicyclobacillus acidocaldarius subsp. acidocaldarius DSM 446 (Prokaryotes > Bacteria > Bacilli > Alicyclobacillus)
Genes are placed on KEGG's reference pathway by orthology. The organism may not use every step.
Class: Metabolism > Metabolism of other amino acids

Reactions:
D-Ornithine <=> 5-Amino-2-oxopentanoic acid. D-Ornithine + 2-Oxo acid <=> 5-Amino-2-oxopentanoic acid + D-Amino acid (R02459, EC 2.6.1.21). Catalysed by D-alanine transaminase: Aaci_1015.
D-Arginine <=> 5-Guanidino-2-oxopentanoate. D-Arginine + 2-Oxo acid <=> 5-Guanidino-2-oxopentanoate + D-Amino acid (R02924, EC 2.6.1.21). Catalysed by D-alanine transaminase: Aaci_1015.
L-Alanine <=> D-Alanine (R00401, EC 5.1.1.1). Catalysed by alanine racemase: Aaci_0357.
D-Alanine <=> Pyruvate. D-Alanine + 2-Oxoglutarate <=> Pyruvate + D-Glutamate (R01148, EC 2.6.1.21). Catalysed by D-alanine transaminase: Aaci_1015.
D-Alanine => D-Alanyl-D-alanine. ATP + 2 D-Alanine <=> ADP + Orthophosphate + D-Alanyl-D-alanine (R01150, EC 6.3.2.4). Catalysed by D-alanine-D-alanine ligase: Aaci_1636.
D-Alanine <=> Pyruvate. D-Amino acid + Pyruvate <=> 2-Oxo acid + D-Alanine (R01344, EC 2.6.1.21). Catalysed by D-alanine transaminase: Aaci_1015.
D-Glutamine => D-Glutamate. D-Glutamine + H2O <=> D-Glutamate + Ammonia (R01579, EC 3.5.1.2). Catalysed by phosphoribosylformylglycinamidine synthase subunit PurQ / glutaminase: Aaci_0396.
D-Glutamate => UDP-N-acetylmuramoyl-L-alanyl-D-glutamate. ATP + UDP-N-acetylmuramoyl-L-alanine + D-Glutamate <=> ADP + Orthophosphate + UDP-N-acetylmuramoyl-L-alanyl-D-glutamate (R02783, EC 6.3.2.9). Catalysed by UDP-N-acetylmuramoylalanine--D-glutamate ligase: Aaci_1275.
L-Glutamate <=> D-Glutamate (R00260, EC 5.1.1.3). Catalysed by glutamate racemase: Aaci_1848.
D-Phenylalanine <=> Phenylpyruvate. D-Phenylalanine + 2-Oxoglutarate <=> Phenylpyruvate + D-Glutamate (R01582, EC 2.6.1.21). Catalysed by D-alanine transaminase: Aaci_1015.
LL-2,6-Diaminoheptanedioate <=> meso-2,6-Diaminoheptanedioate (R02735, EC 5.1.1.7). Catalysed by diaminopimelate epimerase: Aaci_1893.
meso-2,6-Diaminoheptanedioate => L-Lysine. meso-2,6-Diaminoheptanedioate <=> L-Lysine + CO2 (R00451, EC 4.1.1.20). Catalysed by diaminopimelate decarboxylase: Aaci_0732.
D-Lysine => 6-Amino-2-oxohexanoate. D-Lysine + 2-Oxo acid <=> 6-Amino-2-oxohexanoate + D-Amino acid (R02851, EC 2.6.1.21). Catalysed by D-alanine transaminase: Aaci_1015.
